# Riboflavin metabolism - Mycolicibacterium sp. HK-90
KEGG pathway myh00740
Organism: Mycolicibacterium sp. HK-90 (Prokaryotes > Bacteria > Actinomycetota > Mycolicibacterium)
Derived from the reference map by orthology, which does not show that the pathway is active here.
Class: Metabolism > Metabolism of cofactors and vitamins

Riboflavin biosynthesis, plants and bacteria, GTP => riboflavin/FMN/FAD (module M00125, partly present)
1. GTP => 2,5-Diamino-6-(5-phospho-D-ribosylamino)pyrimidin-4(3H)-one. GTP + 4 H2O <=> Formate + 2,5-Diamino-6-(5-phospho-D-ribosylamino)pyrimidin-4(3H)-one + 2 Orthophosphate (R00425, EC 3.5.4.25). Catalysed by 3,4-dihydroxy 2-butanone 4-phosphate synthase / GTP cyclohydrolase II: QU592_14455.
2. 2,5-Diamino-6-(5-phospho-D-ribosylamino)pyrimidin-4(3H)-one => 5-Amino-6-(5'-phosphoribosylamino)uracil. 2,5-Diamino-6-(5-phospho-D-ribosylamino)pyrimidin-4(3H)-one + H2O <=> 5-Amino-6-(5'-phosphoribosylamino)uracil + Ammonia (R03459, EC 3.5.4.26). Catalysed by diaminohydroxyphosphoribosylaminopyrimidine deaminase / 5-amino-6-(5-phosphoribosylamino)uracil reductase: ribD (QU592_14430).
3. 5-Amino-6-(5'-phosphoribosylamino)uracil => 5-Amino-6-(5'-phospho-D-ribitylamino)uracil. 5-Amino-6-(5'-phospho-D-ribitylamino)uracil + NADP+ <=> 5-Amino-6-(5'-phosphoribosylamino)uracil + NADPH + H+ (R03458, EC 1.1.1.193). Catalysed by diaminohydroxyphosphoribosylaminopyrimidine deaminase / 5-amino-6-(5-phosphoribosylamino)uracil reductase: ribD.
4. 5-Amino-6-(5'-phospho-D-ribitylamino)uracil => 5-Amino-6-(1-D-ribitylamino)uracil. Reaction R07280. No gene is listed for this step.
5. New starting compound: D-Ribulose 5-phosphate => L-3,4-Dihydroxybutan-2-one 4-phosphate. D-Ribulose 5-phosphate <=> L-3,4-Dihydroxybutan-2-one 4-phosphate + Formate (R07281, EC 4.1.99.12). Catalysed by 3,4-dihydroxy 2-butanone 4-phosphate synthase / GTP cyclohydrolase II: QU592_14455.
6. 5-Amino-6-(1-D-ribitylamino)uracil + L-3,4-Dihydroxybutan-2-one 4-phosphate => 6,7-Dimethyl-8-(D-ribityl)lumazine. 5-Amino-6-(1-D-ribitylamino)uracil + L-3,4-Dihydroxybutan-2-one 4-phosphate <=> 6,7-Dimethyl-8-(D-ribityl)lumazine + 2 H2O + Orthophosphate (R04457, EC 2.5.1.78). Catalysed by 6,7-dimethyl-8-ribityllumazine synthase: ribH (QU592_14460), QU592_30575.
7. 6,7-Dimethyl-8-(D-ribityl)lumazine => Riboflavin. 2 6,7-Dimethyl-8-(D-ribityl)lumazine <=> Riboflavin + 5-Amino-6-(1-D-ribitylamino)uracil (R00066, EC 2.5.1.9). Catalysed by riboflavin synthase: QU592_14450.
8. Riboflavin => FMN. ATP + Riboflavin <=> ADP + FMN (R00549, EC 2.7.1.26). Catalysed by riboflavin kinase / FMN adenylyltransferase: QU592_12355.
9. FMN => FAD. ATP + FMN <=> Diphosphate + FAD (R00161, EC 2.7.7.2). Catalysed by riboflavin kinase / FMN adenylyltransferase: QU592_12355.

Further reactions
Reduced FMN => Dimethylbenzimidazole. Reduced FMN + Oxygen <=> Dimethylbenzimidazole + D-Erythrose 4-phosphate + H2O (R09083, EC 1.13.11.79). Catalysed by 5,6-dimethylbenzimidazole synthase: bluB (QU592_27550).
FMN => Reduced FMN. Reduced FMN + NADP+ <=> FMN + NADPH + H+ (R05706, EC 1.5.1.38). Catalysed by FMN reductase: QU592_08020, QU592_21655.

Other genes on the map
QU592_07905: non-oxidative hydroxyarylic acid decarboxylases subunit
